Organism: Propionimicrobium PCR01-08-3, genome GCF_030286045.1 (Actinomycetota); 8 of 10 orthologous groups of one pathway present.

- ThrA, Homoserine dehydrogenase (COG0460; EC 1.1.1.3): QQ658_RS05530 (WP_286026658.1, 440 aa)
  (1) L-homoserine + NAD(+) = L-aspartate 4-semialdehyde + NADH + H(+). (2) L-homoserine + NADP(+) = L-aspartate 4-semialdehyde + NADPH + H(+)
- MetC, Cystathionine gamma-synthase (COG0626; EC 2.5.1.48): QQ658_RS00385 (WP_286025713.1, 391 aa)
  O-succinyl-L-homoserine + L-cysteine = L,L-cystathionine + succinate + H(+)
- MET2, Homoserine O-acetyltransferase (COG2021; EC 2.3.1.31): QQ658_RS07325 (WP_286026994.1, 385 aa)
  L-homoserine + acetyl-CoA = O-acetyl-L-homoserine + CoA
- MET17, O-acetylhomoserine sulfhydrylase (COG2873; EC 2.5.1.49): QQ658_RS07330 (WP_286026995.1, 433 aa)
  O-acetyl-L-homoserine + methanethiol = L-methionine + acetate + H(+)
- MetE, Methionine synthase II (cobalamin-independent) (COG0620; EC 2.1.1.14): QQ658_RS05705 (WP_286026692.1, 331 aa)
  5-methyltetrahydropteroyltri-L-glutamate + L-homocysteine = tetrahydropteroyltri-L-glutamate + L-methionine
- MetH1, Methionine synthase I (cobalamin-dependent), methyltransferase domain (COG0646; EC 2.1.1.13): QQ658_RS06125 (WP_286026769.1, 1160 aa)
  (6S)-5-methyl-5,6,7,8-tetrahydrofolate + L-homocysteine = (6S)-5,6,7,8-tetrahydrofolate + L-methionine
- MetH2, Methionine synthase I, cobalamin-binding domain (COG1410; EC 2.1.1.13): QQ658_RS06125 (WP_286026769.1, 1160 aa)
  (6S)-5-methyl-5,6,7,8-tetrahydrofolate + L-homocysteine = (6S)-5,6,7,8-tetrahydrofolate + L-methionine
- MetK, S-adenosylmethionine synthetase (COG0192; EC 2.5.1.6): QQ658_RS06055 (WP_286026755.1, 397 aa)
  L-methionine + ATP + H2O = S-adenosyl-L-methionine + phosphate + diphosphate
Not found in this genome: MetA (COG1897), MetK2 (COG1812)

Pathway or system: Methionine biosynthesis.
